Monobactam biosynthesis - Streptomyces pactum
KEGG pathway spac00261
Organism: Streptomyces pactum (Prokaryotes > Bacteria > Actinomycetota > Streptomyces)
Genes are placed on KEGG's reference pathway by orthology. The organism may not use every step.
Class: Metabolism > Biosynthesis of other secondary metabolites

Monobactams are beta-lactam antibiotics containing a monocyclic beta-lactam nucleus, which is structurally different from penicillin and cephalosporin core structures with another fused ring. This diagram shows biosynthesis of nocardicin A, a naturally occurring monobactam, via the pentapeptide formed by condensation of L-4-hydroxyphenylglycine (L-pHPG), L-arginine and L-serine. Other naturally occurring monobactams are also shown but the biosynthetic pathway is not yet fully characterized. Sulfazecin and other 3-aminomonobactamic acid derivatives are derived from serine or threonine, and tabtoxinine-beta-lactam is a phytotoxin. Aztreonam, a synthetic monobactam originally isolated as SQ 26,180 from Chromobacterium violaceum, is the first clinically used monobactam.

## Reactions
  L-4-Hydroxyphenylglycine + L-Arginine + L-Serine => Nocardicin G. 5 ATP + 3 L-4-Hydroxyphenylglycine + L-Arginine + L-Serine + H2O <=> 5 AMP + 5 Diphosphate + Nocardicin G + L-4-Hydroxyphenylglycyl-L-arginine (R10880). Catalysed by MbtH protein: B1H29_00470, B1H29_01745, B1H29_09230, B1H29_36590.
  L-Aspartate => 4-Phospho-L-aspartate. ATP + L-Aspartate <=> ADP + 4-Phospho-L-aspartate (R00480, EC 2.7.2.4). Catalysed by aspartate kinase: B1H29_17240.
  Sulfate => Adenylyl sulfate. ATP + Sulfate <=> Diphosphate + Adenylyl sulfate (R00529, EC 2.7.7.4). Catalysed by sulfate adenylyltransferase subunit 1: B1H29_00555, B1H29_08220, B1H29_36505; sulfate adenylyltransferase subunit 2: B1H29_00550, B1H29_08215, B1H29_36510.
  Pyruvate + L-Aspartate 4-semialdehyde => (2S,4S)-4-Hydroxy-2,3,4,5-tetrahydrodipicolinate. L-Aspartate 4-semialdehyde + Pyruvate <=> (2S,4S)-4-Hydroxy-2,3,4,5-tetrahydrodipicolinate + H2O (R10147, EC 4.3.3.7). Catalysed by 4-hydroxy-tetrahydrodipicolinate synthase: B1H29_10065, B1H29_27865, B1H29_28010.
  (2S,4S)-4-Hydroxy-2,3,4,5-tetrahydrodipicolinate => 2,3,4,5-Tetrahydrodipicolinate. 2,3,4,5-Tetrahydrodipicolinate + NAD+ + H2O <=> (2S,4S)-4-Hydroxy-2,3,4,5-tetrahydrodipicolinate + NADH + H+ (R04198, EC 1.17.1.8). Catalysed by 4-hydroxy-tetrahydrodipicolinate reductase: B1H29_10090.
  (2S,4S)-4-Hydroxy-2,3,4,5-tetrahydrodipicolinate => 2,3,4,5-Tetrahydrodipicolinate. 2,3,4,5-Tetrahydrodipicolinate + NADP+ + H2O <=> (2S,4S)-4-Hydroxy-2,3,4,5-tetrahydrodipicolinate + NADPH + H+ (R04199, EC 1.17.1.8). Catalysed by 4-hydroxy-tetrahydrodipicolinate reductase: B1H29_10090.

## Other genes on the map
  B1H29_17235: aspartate-semialdehyde dehydrogenase [K00133; EC 1.2.1.11]
  B1H29_24180: aspartate-semialdehyde dehydrogenase [K00133; EC 1.2.1.11]
